Organism: Paenibacillus solani. Proteins placed by automatic annotation (unreviewed entries).

Member: coproporphyrinogen III oxidase (coproporphyrin-forming) (EC 1.3.3.15). Genes: AM231_11795 (A0A0M1P5I9)
  coproporphyrinogen III + 3 O2 = coproporphyrin III + 3 H2O2 [RHEA:43436]
Member: coproporphyrin ferrochelatase (EC 4.99.1.9). Genes: cpfC (AM231_15920, A0A0M1P7K4)
  Fe-coproporphyrin III + 2 H(+) = coproporphyrin III + Fe(2+) [RHEA:49572]

Pathway: protoheme biosynthesis (porphyrin-containing compound metabolism) in Paenibacillus solani.
